MapMan bin: Cell cycle organisation > DNA replication > elongation > DNA polymerase delta complex
Species: Chlamydomonas reinhardtii
Database: MapMan bin assignment (PLAZA 5.0)
Identifier: 13.2.3.2
Parent bin: Cell cycle organisation > DNA replication > elongation
Child terms with annotated genes: Cell cycle organisation > DNA replication > elongation > DNA polymerase delta complex > component POLD1 (1); Cell cycle organisation > DNA replication > elongation > DNA polymerase delta complex > component POLD2 (1); Cell cycle organisation > DNA replication > elongation > DNA polymerase delta complex > component POLD3 (1); Cell cycle organisation > DNA replication > elongation > DNA polymerase delta complex > component POLD4 (1)

Cell cycle organisation > DNA replication > elongation > DNA polymerase delta complex > component POLD1 (1):
- CHLRE_01g015250v5 (uncharacterized protein)

Cell cycle organisation > DNA replication > elongation > DNA polymerase delta complex > component POLD2 (1):
CHLRE_08g374050v5

Cell cycle organisation > DNA replication > elongation > DNA polymerase delta complex > component POLD3 (1):
- CHLRE_03g202250v5 (uncharacterized protein)

Cell cycle organisation > DNA replication > elongation > DNA polymerase delta complex > component POLD4 (1):
CHLRE_06g292950v5
